DNA replication in Thermotoga petrophila RKU-1

Class: Genetic information processing. Proteins placed by automatic annotation (unreviewed entries).

Member: ribonucleoside-diphosphate reductase (EC 1.17.4.1). Genes: Tpet_0806 (A5IKV2)
  a 2'-deoxyribonucleoside 5'-diphosphate + [thioredoxin]-disulfide + H2O = a ribonucleoside 5'-diphosphate + [thioredoxin]-dithiol [RHEA:23252]
